Gut microbiome atlas model msp_1146: Reactions with no subsystem (part 1 of 2)
Organism: unclassified Clostridiales 1 (metagenomic species pangenome msp_1146)
371 reactions.

- NADH + H+ + CoA-disulfide → NAD + 2 CoA in the cytosol. CoA:NAD+ oxidoreductase (EC 1.8.1.14), no gene assigned.
- Phosphate + PPi → H2O + Triphosphate in the cytosol. Triphosphate phosphohydrolase (EC 3.6.1.25, 3.6.1.1), no gene assigned.
- AMP + H+ + Triphosphate ⇌ ADP + PPi in the cytosol. adenylate kinase (Inorganic triphosphate) (EC 2.7.4.3), no gene assigned.
- H2O + Adenosine 3-5-bisphosphate → Phosphate + AMP + H+ in the cytosol. Adenosine 3',5'-bisphosphate 3'(2')-phosphohydrolase (EC 3.1.3.7), no gene assigned.
- NH3 + S-Inosyl-L-homocysteine → H2O + S-Adenosyl-homocysteine + H+ in the cytosol. S-Adenosyl-L-homocysteine aminohydrolase (EC 3.5.4.28), no gene assigned.
- 2 S-Adenosyl-L-methionine + UroporphyrinogenIII ⇌ 2 S-Adenosyl-homocysteine + 4 H+ + Sirohydrochlorin in the cytosol. uroporphyrinogen methyltransferase (EC 2.1.1.107), no gene assigned.
- Fe2+ + Sirohydrochlorin ⇌ 2 H+ + Siroheme in the cytosol. sirohydrochlorin ferrochelatase, no gene assigned.
- 54.613 H2O + 59.98 ATP + 0.001787 NAD + 4.5e-05 NADH + 0.000335 NADPH + 0.000112 NADP + 0.000168 CoA + 0.01128 NH3 + 0.000223 FAD + 0.000223 Pyridoxal phosphate + 0.000223 S-Adenosyl-L-methionine + 0.000279 Acetyl-CoA + 0.2557 L-Glutamate + 0.000223 Heme + 0.003008 Mn2+ + 0.5953 Glycine + 0.003008 Zn2+ + 0.4991 L-Alanine + 0.2091 GTP + 0.3334 L-Lysine + 0.2342 L-Aspartate + 0.000223 GSH + 0.00376 Sulfate + 0.2874 L-Arginine + 0.1298 CTP + 0.2557 L-Glutamine + 0.2097 L-Serine + 0.000223 TPP + 0.003008 Cu2+ + 0.1493 L-Methionine + 0.1401 UTP + 0.004512 Ca2+ + 0.05523 L-Tryptophan + 0.18 L-Phenylalanine + 0.134 L-Tyrosine + 3.1e-05 Malonyl-CoA + 9.8e-05 Succinyl-CoA + 0.08899 L-Cysteine + 0.000223 Tetrahydrofolate + 0.004512 Cl- + 0.4378 L-Leucine + 0.02481 dATP + 0.03327 Putrescine + 0.0921 L-Histidine + 0.000223 5-10-Methylenetetrahydrofolate + 0.2148 L-Proline + 0.2342 L-Asparagine + 0.003008 Co2+ + 0.4119 L-Valine + 0.2465 L-Threonine + 0.000223 10-Formyltetrahydrofolate + 0.000223 Chorismate + 0.000223 Riboflavin + 0.02561 dGTP + 0.007519 Mg + 0.006744 Spermidine + 0.2823 L-Isoleucine + 0.000223 5-Methyltetrahydrofolate + 0.02561 dCTP + 0.02481 TTP + 0.000223 Siroheme + 5.5e-05 Bactoprenyl diphosphate + 0.006767 Fe2+ + 0.006767 fe3 + 0.001345 two linked disacharide tripeptide murein units (uncrosslinked, middle of chain) + 0.000605 two disacharide linked murein units, tripeptide crosslinked tetrapeptide (A2pm->D-ala) (middle of chain) + 0.005381 two linked disacharide tetrapeptide murein units (uncrosslinked, middle of chain) + 0.005448 two disacharide linked murein units, tetrapeptide corsslinked tetrapeptide (A2pm->D-ala) (middle of chain) + 0.000673 three disacharide linked murein units (tetrapeptide crosslinked tetrapeptide (A2pm->D-ala) & tetrapeptide corsslinked tetrapeptide (A2pm->D-ala)) (middle of chain) → 59.81 ADP + 58.8062 Phosphate + 0.7498 PPi + 59.81 H+ + Biomass in the cytosol. Biomass_Bacteria, no gene assigned.
- D-mannose-6-phosphate ⇌ D-fructose-6-phosphate in the cytosol. D-Mannose-6-phosphate ketol-isomerase (EC 5.3.1.8), no gene assigned.
- PPi + D-fructose-6-phosphate → Phosphate + H+ + D-fructose-1,6-bisphosphate in the cytosol. Pyrophosphate:D-fructose-6-phosphate 1-phosphotransferase (EC 2.7.1.90), no gene assigned.
- CTP + D-fructose-6-phosphate → CDP + D-fructose-1,6-bisphosphate in the cytosol. CTP:D-fructose-6-phosphate 1-phosphotransferase (EC 2.7.1.11), no gene assigned.
- Phosphoenolpyruvate + CDP → Pyruvate + CTP in the cytosol. CTP:pyruvate O2-phosphotransferase (EC 2.7.1.40), no gene assigned.
- H2O + Cystathionine ⇌ NH3 + Pyruvate + Homocysteine in the cytosol. Cystathionine L-homocysteine-lyase (deaminating) (EC 4.4.1.8), no gene assigned.
- TPP + ALCTT ⇌ Pyruvate + 2-Hydroxyethyl-ThPP in the cytosol. 2-Acetolactate pyruvate-lyase (carboxylating) (EC 2.2.1.6), no gene assigned.
- CoA + Pyruvate + Oxidizedferredoxin → CO2 + Acetyl-CoA + H+ + Reducedferredoxin in the cytosol. rxn05938 (EC 1.2.7.1), no gene assigned.
- Acetyl-CoA + Maltose → CoA + Acetyl-maltose in the cytosol. Acetyl-CoA:maltose O-acetyltransferase (EC 2.3.1.79), no gene assigned.
- Acetyl-CoA + Bekanamycin → CoA + H+ + N6'-Acetylkanamycin-B in the cytosol. Acetyl-CoA:kanamycin-B N6'-acetyltransferase (EC 2.3.1.82), no gene assigned.
- Acetyl-CoA + Chloramphenicol → CoA + Chloramphenicol 3-acetate in the cytosol. Acetyl-CoA:chloramphenicol O3-acetyltransferase (EC 2.3.1.28), no gene assigned.
- Acetyl-CoA + beta-D-Galactoside → CoA + 6-Acetyl-beta-D-galactoside in the cytosol. Acyl-CoA:beta-D-galactoside 6-acetyltransferase (EC 2.3.1.18), no gene assigned.
- Acetyl-CoA + D-Glucose → CoA + 6-Acetyl-D-glucose in the cytosol. D-glucose O-acetyltransferase (EC 2.3.1.79), no gene assigned.
- Acetyl-CoA + Phosphinothricin ⇌ CoA + N-Acetylphinothricin in the cytosol. acetyl-CoA:phosphinothricin N-acetyltransferase (EC 2.3.1.183), no gene assigned.
- NADP + H+ + Reducedferredoxin ⇌ NADPH + Oxidizedferredoxin in the cytosol. Ferredoxin:NADP+ oxidoreductase (EC 1.18.1.2), no gene assigned.
- 2 Oxidizedferredoxin + H2 → 2 H+ + 2 Reducedferredoxin in the cytosol. Reduced ferredoxin:H+ oxidoreductase (EC 1.12.7.2), no gene assigned.
- CO2 + H+ + Succinyl-CoA + Reducedferredoxin ⇌ CoA + 2-Oxoglutarate + Oxidizedferredoxin in the cytosol. 2-oxoglutarate synthase (rev) (EC 1.2.7.3), no gene assigned.
- 2-Oxoglutarate + 4-Hydroxy-L-glutamate ⇌ L-Glutamate + 4-Hydroxy-2-oxoglutarate in the cytosol. 4-Hydroxy-L-glutamate:2-oxoglutarate aminotransferase (EC 2.6.1.23, 2.6.1.1), no gene assigned.
- ATP + L-Glutamate + 10-Formyltetrahydrofolate → ADP + Phosphate + H+ + 10-Formyl-THF-L-glutamate in the cytosol. 10-Formyltetrahydrofolate:L-glutamate ligase (ADP-forming) (EC 6.3.2.12, 6.3.2.17), no gene assigned.
- ATP + L-Glutamate + 10-Formyl-THF-L-glutamate → ADP + Phosphate + H+ + 10-Formyl-THF-polyglutamate in the cytosol. 10-Formyltetrahydrofolyl L-glutamate:L-glutamate gamma-ligase (EC 6.3.2.17), no gene assigned.
- NADPH + CO2 + 2-Oxoglutarate → NADP + 2 H+ + Oxalosuccinate in the cytosol. Oxalosuccinate:NADP+ oxidoreductase (decarboxylating) (EC 1.1.1.42), no gene assigned.
- NADH + 2-Oxoglutarate + H+ → NAD + 2-Hydroxyglutarate in the cytosol. rxn11732 (EC 1.1.1.95), no gene assigned.
- CoA + 2-Oxobutyrate + Oxidizedferredoxin ⇌ CO2 + H+ + Propionyl-CoA + Reducedferredoxin in the cytosol. 2-oxobutanoate:ferredoxin 2-oxidoreductase (CoA-propionylating) (EC 1.2.7.1, 1.2.7.2), no gene assigned.
- CO2 + H+ + S-2-(Indol-3-yl)acetyl-CoA + Reducedferredoxin → CoA + Indolepyruvate + Oxidizedferredoxin in the cytosol. 3-(indol-3-yl)pyruvate:ferredoxin oxidoreductase (EC 1.2.7.8), no gene assigned.
- NADH + Oxidizedferredoxin → NAD + H+ + Reducedferredoxin in the cytosol. Ferredoxin:NAD oxidoreductase (EC 1.18.1.3), no gene assigned.
- CoA + Pyruvate + FMN + H+ → CO2 + Acetyl-CoA + FMNH2 in the cytosol. PDH2 (EC 1.2.7.1), no gene assigned.
- 5-10-Methylenetetrahydrofolate + dUMP + FMNH2 ⇌ FMN + Tetrahydrofolate + dTMP in the cytosol. TMDSf (EC 2.1.1.45), no gene assigned.
- NAD + Tetrahydrofolate → NADH + 3 H+ + Folate in the cytosol. 5,6,7,8-Tetrahydrofolate:NAD+ oxidoreductase (EC 1.5.1.3), no gene assigned.
- NADP + Tetrahydrofolate → NADPH + 3 H+ + Folate in the cytosol. 5,6,7,8-Tetrahydrofolate:NADP+ oxidoreductase (EC 1.5.1.3), no gene assigned.
- Tetrahydrofolate + S-aminomethyldihydrolipoamide ⇌ NH3 + 5-10-Methylenetetrahydrofolate + Dihydrolipoamide in the cytosol. glycine-cleavage system (lipoamide) irreversible, mitochondrial (EC 2.1.2.10), no gene assigned.
- 5-10-Methylenetetrahydrofolate + FADH2 ⇌ FAD + 5-Methyltetrahydrofolate in the cytosol. 5-Methyltetrahyfrofolate:(acceptor) oxidoreductase (EC 1.5.1.20, 1.7.99.5), no gene assigned.
- 5-10-Methylenetetrahydrofolate + FADH2 + tRNA UpsiC → FAD + Tetrahydrofolate + tRNA TpsiC in the cytosol. 5,10-Methylenetetrahydrofolate:tRNA-UpsiC (EC 2.1.1.74), no gene assigned.
- NAD + Dihydrolipoamide ⇌ NADH + H+ + Lipoamide in the cytosol. Dihydrolipoamide:NAD+ oxidoreductase (EC 1.8.1.4), no gene assigned.
- Glycine + H+ + Lipoamide ⇌ CO2 + S-aminomethyldihydrolipoamide in the cytosol. glycine-cleavage complex (lipoamide), mitochondrial (EC 1.4.4.2), no gene assigned.
- H2O + Pyruvate + Glyceraldehyde3-phosphate → Phosphate + CO2 + 1-Deoxy-D-xylulose in the cytosol. Hypothetical enzyme, no gene assigned.
- L-Tyrosine + L-Cysteine + 1-Deoxy-D-xylulose → H2O + CO2 + NH3 + Pyruvate + 2 H+ + 4-Methyl-5--2-hydroxyethyl-thiazole + 4-Hydroxy-benzylalcohol in the cytosol. thiazole synthesis from xylulose, no gene assigned.
- Pyruvate + dCTP ⇌ Phosphoenolpyruvate + dCDP in the cytosol. rxn90004 (EC 2.7.1.40), no gene assigned.
- UDP + Phosphoenolpyruvate → Pyruvate + UTP in the cytosol. UTP:pyruvate O2-phosphotransferase (EC 2.7.1.40), no gene assigned.
- Pyruvate + TTP ⇌ Phosphoenolpyruvate + dTDP in the cytosol. rxn90005 (EC 2.7.1.40), no gene assigned.
- Phosphoenolpyruvate + IDP → Pyruvate + ITP in the cytosol. ITP:pyruvate O2-phosphotransferase (EC 2.7.1.40), no gene assigned.
- ITP + D-fructose-6-phosphate → IDP + D-fructose-1,6-bisphosphate in the cytosol. ITP:D-fructose-6-phosphate 1-phosphotransferase (EC 2.7.1.11), no gene assigned.
- AMP + ITP ⇌ ADP + IDP in the cytosol. adentylate kinase (ITP) (EC 2.7.4.3), no gene assigned.
- ITP + Sedoheptulose7-phosphate → IDP + Sedoheptulose 1,7-bisphosphate in the cytosol. ITP:Sedoheptulose 7-phosphate 1-phosphotransferase (EC 2.7.1.11), no gene assigned.
- UTP + D-fructose-6-phosphate → UDP + D-fructose-1,6-bisphosphate in the cytosol. UTP:D-fructose-6-phosphate 1-phosphotransferase (EC 2.7.1.11), no gene assigned.
- UTP + Sedoheptulose7-phosphate → UDP + Sedoheptulose 1,7-bisphosphate in the cytosol. UTP:Sedoheptulose 7-phosphate 1-phosphotransferase (EC 2.7.1.11), no gene assigned.
- UTP + N-Acetyl-D-glucosamine1-phosphate ⇌ PPi + UDP-N-acetyl-D-galactosamine in the cytosol. UDP-N-acetylglucosamine diphosphorylase (EC 2.7.7.23), no gene assigned.
- NAD + 4-Hydroxy-benzylalcohol ⇌ NADH + H+ + p-Hydroxybenzaldehyde in the cytosol. 4-hydroxy-benzyl-alcohol dehydrogenase, no gene assigned.
- 2-Oxobutyrate + 2-Hydroxyethyl-ThPP → TPP + 2-Aceto-2-hydroxybutanoate in the cytosol. (S)-2-Aceto-2-hydroxybutanoate pyruvate-lyase (carboxylating) (EC 2.2.1.6), no gene assigned.
- TPP + D-Xylulose5-phosphate ⇌ Glyceraldehyde3-phosphate + 2-(1,2-Dihydroxyethyl)-TPP in the cytosol. D-xylulose-5-phosphate:thiamin diphosphate (EC 2.2.1.1, 2.2.1.3), no gene assigned.
- TPP + Sedoheptulose7-phosphate ⇌ ribose-5-phosphate + 2-(1,2-Dihydroxyethyl)-TPP in the cytosol. D-Sedoheptulose-7-phosphate:thiamin diphosphate (EC 2.2.1.1), no gene assigned.
- CTP + Sedoheptulose7-phosphate → CDP + Sedoheptulose 1,7-bisphosphate in the cytosol. CTP:Sedoheptulose 7-phosphate 1-phosphotransferase (EC 2.7.1.11), no gene assigned.
- CTP + N-Acylneuraminate → PPi + CMP-N-acylneuraminate in the cytosol. CTP:N-acylneuraminate cytidylyltransferase (EC 2.7.7.43), no gene assigned.
- CTP + 1,2-didodecanoyl-sn-glycerol 3-phosphate ⇌ PPi + CDP-1,2-didodecanoylglycerol in the cytosol. CDP-diacylglycerol synthetase (n-C12:0) (EC 2.7.7.41), no gene assigned.
- Glycerol-3-phosphate + CDP-1,2-didodecanoylglycerol ⇌ CMP + Phosphatidylglycerophosphate didodecanoyl in the cytosol. Phosphatidylglycerol synthase (n-C12:0) (EC 2.7.8.5), no gene assigned.
- CTP + 1,2-ditetradecanoyl-sn-glycerol 3-phosphate ⇌ PPi + CDP-1,2-ditetradecanoylglycerol in the cytosol. CDP-diacylglycerol synthetase (n-C14:0) (EC 2.7.7.41), no gene assigned.
- Glycerol-3-phosphate + CDP-1,2-ditetradecanoylglycerol ⇌ CMP + Phosphatidylglycerophosphate ditetradecanoyl in the cytosol. Phosphatidylglycerol synthase (n-C14:0) (EC 2.7.8.5), no gene assigned.
- CTP + 1,2-ditetradec-7-enoyl-sn-glycerol 3-phosphate ⇌ PPi + CDP-1,2-ditetradec-7-enoylglycerol in the cytosol. CDP-diacylglycerol synthetase (n-C14:1) (EC 2.7.7.41), no gene assigned.
- Glycerol-3-phosphate + CDP-1,2-ditetradec-7-enoylglycerol ⇌ CMP + Phosphatidylglycerophosphate ditetradec-7-enoyl in the cytosol. Phosphatidylglycerol synthase (n-C14:1) (EC 2.7.8.5), no gene assigned.
- CTP + 1,2-dihexadecanoyl-sn-glycerol 3-phosphate ⇌ PPi + CDP-1,2-dihexadecanoylglycerol in the cytosol. CDP-diacylglycerol synthetase (n-C16:0) (EC 2.7.7.41), no gene assigned.
- Glycerol-3-phosphate + CDP-1,2-dihexadecanoylglycerol → CMP + Phosphatidylglycerophosphate dihexadecanoyl in the cytosol. Phosphatidylglycerol synthase (n-C16:0) (EC 2.7.8.5), no gene assigned.
- CTP + 1,2-dihexadec-9-enoyl-sn-glycerol 3-phosphate ⇌ PPi + CDP-1,2-dihexadec-9-enoylglycerol in the cytosol. CDP-diacylglycerol synthetase (n-C16:1) (EC 2.7.7.41), no gene assigned.
- Glycerol-3-phosphate + CDP-1,2-dihexadec-9-enoylglycerol ⇌ CMP + Phosphatidylglycerophosphate dihexadec-9-enoyl in the cytosol. Phosphatidylglycerol synthase (n-C16:1) (EC 2.7.8.5), no gene assigned.
- CTP + 1,2-dioctadecanoyl-sn-glycerol 3-phosphate ⇌ PPi + CDP-1,2-dioctadecanoylglycerol in the cytosol. CDP-diacylglycerol synthetase (n-C18:0) (EC 2.7.7.41), no gene assigned.
- Glycerol-3-phosphate + CDP-1,2-dioctadecanoylglycerol ⇌ CMP + Phosphatidylglycerophosphate dioctadecanoyl in the cytosol. Phosphatidylglycerol synthase (n-C18:0) (EC 2.7.8.5), no gene assigned.
- CTP + 1,2-dioctadec-11-enoyl-sn-glycerol 3-phosphate ⇌ PPi + CDP-1,2-dioctadec-11-enoylglycerol in the cytosol. CDP-diacylglycerol synthetase (n-C18:1) (EC 2.7.7.41), no gene assigned.
- Glycerol-3-phosphate + CDP-1,2-dioctadec-11-enoylglycerol ⇌ CMP + Phosphatidylglycerophosphate dioctadec-11-enoyl in the cytosol. Phosphatidylglycerol synthase (n-C18:1) (EC 2.7.8.5), no gene assigned.
- CTP + flavodoxin (reduced) ⇌ H2O + dCTP + flavodoxin (oxidized) in the cytosol. ribonucleoside-triphosphate reductase (CTP) (flavodoxin), no gene assigned.
- NADPH + H+ + flavodoxin (oxidized) ⇌ NADP + flavodoxin (reduced) in the cytosol. flavodoxin reductase (NADPH) (EC 1.18.1.2), no gene assigned.
- ATP + flavodoxin (reduced) ⇌ H2O + dATP + flavodoxin (oxidized) in the cytosol. ribonucleoside-triphosphate reductase (ATP) (flavodoxin), no gene assigned.
- H+ + dATP + 3-Phosphoglycerate ⇌ dADP + 1,3-Bisphospho-D-glycerate in the cytosol. rxn90003 (EC 2.7.2.3), no gene assigned.
- H+ + 3-Phosphoglycerate + dGTP ⇌ 1,3-Bisphospho-D-glycerate + dGDP in the cytosol. rxn90002 (EC 2.7.2.3), no gene assigned.
- CTP + Mevalonic acid → CDP + 5-phosphomevalonate in the cytosol. mevalonate kinase (ctp) (EC 2.7.1.36), no gene assigned.
- CTP + L-Cysteine + 4-phosphopantothenate → Phosphate + H+ + CDP + (R)-4'-Phosphopantothenoyl-L-cysteine in the cytosol. phosphopantothenate-cysteine ligase (EC 6.3.2.5), no gene assigned.
- CTP + 1,2-diisoheptadecanoyl-sn-glycerol 3-phosphate ⇌ PPi + CDP-1,2-diisoheptadecanoylglycerol in the cytosol. isoheptadecanoyl-phosphatidate cytidylyltransferase (EC 2.7.7.41), no gene assigned.
- Glycerol-3-phosphate + CDP-1,2-diisoheptadecanoylglycerol → CMP + Diisoheptadecanoylphosphatidylglycerophosphate in the cytosol. isoheptadecanoyl-CDPdiacylglycerol:sn-glycerol-3-phosphate 3-phosphatidyltransferase (EC 2.7.8.5), no gene assigned.
- CTP + 1,2-dianteisoheptadecanoyl-sn-glycerol 3-phosphate ⇌ PPi + CDP-1,2-dianteisoheptadecanoylglycerol in the cytosol. anteisoheptadecanoyl-phosphatidate cytidylyltransferase (EC 2.7.7.41), no gene assigned.
- Glycerol-3-phosphate + CDP-1,2-dianteisoheptadecanoylglycerol → CMP + Dianteisoheptadecanoylphosphatidylglycerophosphate in the cytosol. anteisoheptadecanoyl-CDPdiacylglycerol:sn-glycerol-3-phosphate 3-phosphatidyltransferase (EC 2.7.8.5), no gene assigned.
- CTP + 1,2-diisotetradecanoyl-sn-glycerol 3-phosphate ⇌ PPi + CDP-1,2-diisotetradecanoylglycerol in the cytosol. isotetradecanoyl-phosphatidate cytidylyltransferase (EC 2.7.7.41), no gene assigned.
- Glycerol-3-phosphate + CDP-1,2-diisotetradecanoylglycerol → CMP + Diisotetradecanoylphosphatidylglycerophosphate in the cytosol. isotetradecanoyl-CDPdiacylglycerol:sn-glycerol-3-phosphate 3-phosphatidyltransferase (EC 2.7.8.5), no gene assigned.
- CTP + 1,2-diisopentadecanoyl-sn-glycerol 3-phosphate ⇌ PPi + CDP-1,2-diisopentadecanoylglycerol in the cytosol. isopentadecanoyl-phosphatidate cytidylyltransferase (EC 2.7.7.41), no gene assigned.
- Glycerol-3-phosphate + CDP-1,2-diisopentadecanoylglycerol → CMP + Diisopentadecanoylphosphatidylglycerophosphate in the cytosol. isopentadecanoyl-CDPdiacylglycerol:sn-glycerol-3-phosphate 3-phosphatidyltransferase (EC 2.7.8.5), no gene assigned.
- CTP + 1,2-dianteisopentadecanoyl-sn-glycerol 3-phosphate ⇌ PPi + CDP-1,2-dianteisopentadecanoylglycerol in the cytosol. anteisopentadecanoyl-phosphatidate cytidylyltransferase (EC 2.7.7.41), no gene assigned.
- Glycerol-3-phosphate + CDP-1,2-dianteisopentadecanoylglycerol → CMP + Dianteisopentadecanoylphosphatidylglycerophosphate in the cytosol. anteisopentadecanoyl-CDPdiacylglycerol:sn-glycerol-3-phosphate 3-phosphatidyltransferase (EC 2.7.8.5), no gene assigned.
- CTP + 1,2-diisohexadecanoyl-sn-glycerol 3-phosphate ⇌ PPi + CDP-1,2-diisohexadecanoylglycerol in the cytosol. isohexadecanoyl-phosphatidate cytidylyltransferase (EC 2.7.7.41), no gene assigned.
- Glycerol-3-phosphate + CDP-1,2-diisohexadecanoylglycerol → CMP + Diisohexadecanoylphosphatidylglycerophosphate in the cytosol. isohexadecanoyl-CDPdiacylglycerol:sn-glycerol-3-phosphate 3-phosphatidyltransferase (EC 2.7.8.5), no gene assigned.
- D-glucose-6-phosphate ⇌ D-fructose-6-phosphate in the cytosol. D-Glucose-6-phosphate ketol-isomerase (EC 5.3.1.9), no gene assigned.
- NAD + 1,2-Dihydroxycyclohexa-3,5-diene-1-carboxylate → NADH + CO2 + Catechol in the cytosol. 1,6-dihydroxycyclohexa-2,4-diene-1-carboxylate:NAD+ oxidoreductase (EC 1.3.1.25), no gene assigned.
- H2O + cellobiose 6-phoshate → D-Glucose + D-glucose-6-phosphate in the cytosol. 6-Phospho-beta-D-glucosyl-(1,4)-D-gluxose glucohydrolase (EC 3.2.1.86), no gene assigned.
- D-Glucose ⇌ D-Fructose in the cytosol. xylose isomerase (EC 5.3.1.5), no gene assigned.
- ATP + D-Fructose → ADP + D-fructose-6-phosphate in the cytosol. ATP:D-fructose 6-phosphotransferase (EC 2.7.1.1, 2.7.1.4), no gene assigned.
- Maltose + Maltohexaose ⇌ D-Glucose + Maltoheptaose in the cytosol. Amylomaltase (maltohexaose) (EC 2.4.1.25), no gene assigned.
- ATP + D-Glucose → ADP + beta-D-Glucose 6-phosphate in the cytosol. Glucokinase (EC 2.7.1.2), no gene assigned.
- H2O + alpha-Methyl-D-glucoside ⇌ D-Glucose + Methanol in the cytosol. beta-glucosidase (methyl-alpha-D-glucoside) (EC 3.2.1.21), no gene assigned.
- H2O + beta-Methylglucoside ⇌ D-Glucose + Methanol in the cytosol. beta-glucosidase (EC 3.2.1.21), no gene assigned.
- H2O + Glycerophosphodiester → Alcohol + Glycerol-3-phosphate in the cytosol. Glycerophosphodiester glycerophosphohydrolase (EC 3.1.4.46), no gene assigned.
- H2O + Alcohol + R-S-S-R → 2 RSH + ROOH in the cytosol. thiol-containing-reductant:hydroperoxide oxidoreductase (EC 1.11.1.15), no gene assigned.
- 2 RSH + ROOH ⇌ H2O + ROH + R-S-S-R in the cytosol. thiol-containing-reductant:hydroperoxide oxidoreductase (EC 1.11.1.15), no gene assigned.
- Glycerol-3-phosphate + 0.1 Palmitoyl-CoA + 0.03 strcoa + 0.03 Myristoyl-CoA + 0.07 fa11coa + 0.17 fa12coa + 0.01 fa1coa + 0.2 fa3coa + 0.34 fa4coa + 0.05 fa6coa ⇌ CoA + 0.01 1ag3p_BS in the cytosol. G3POA_BS (EC 2.3.1.15), no gene assigned.
- Glycerol-3-phosphate + 0.1 Palmitoyl-CoA + 0.03 strcoa + 0.03 Myristoyl-CoA + 0.07 Iso-C17:0 CoA + 0.17 Anteiso-C17:0 CoA + 0.01 Iso-C14:0 CoA + 0.2 Iso-C15:0 CoA + 0.34 Anteiso-C15:0 CoA + 0.05 Iso-C16:0 CoA ⇌ CoA + 0.01 1ag3p_BS in the cytosol. glycerol-3-phosphate O-acyltransferase (EC 2.3.1.15), no gene assigned.
- Glycerol-3-phosphate + Dodecanoyl-ACP → ACP + 1-dodecanoyl-sn-glycerol 3-phosphate in the cytosol. glycerol-3-phosphate acyltransferase (C12:0) (EC 2.3.1.15), no gene assigned.
- CoA + Myristoyl-ACP ⇌ Myristoyl-CoA + ACP in the cytosol. tetradecanoyl-ACP:[acyl-carrier-protein] transferase (EC 2.3.1.1), no gene assigned.
- Glycerol-3-phosphate + Myristoyl-CoA → CoA + 1-tetradecanoyl-sn-glycerol 3-phosphate in the cytosol. myristoyl-glycerol-3-phosphate O-acyltransferase (EC 2.3.1.15), no gene assigned.
- Myristoyl-ACP + 1-tetradecanoyl-sn-glycerol 3-phosphate → ACP + 1,2-ditetradecanoyl-sn-glycerol 3-phosphate in the cytosol. 1-tetradecanoyl-sn-glycerol 3-phosphate O-acyltransferase (n-C14:0) (EC 2.3.1.51), no gene assigned.
- Tetradecenoyl-ACP + 1-tetradec-7-enoyl-sn-glycerol 3-phosphate ⇌ ACP + 1,2-ditetradec-7-enoyl-sn-glycerol 3-phosphate in the cytosol. 1-tetradec-7-enoyl-sn-glycerol 3-phosphate O-acyltransferase (n-C14:1) (EC 2.3.1.51), no gene assigned.
- Octadecenoyl-ACP + 1-octadec-11-enoyl-sn-glycerol 3-phosphate ⇌ ACP + 1,2-dioctadec-11-enoyl-sn-glycerol 3-phosphate in the cytosol. 1-octadec-7-enoyl-sn-glycerol 3-phosphate O-acyltransferase (n-C18:1) (EC 2.3.1.51), no gene assigned.
- Glycerol-3-phosphate + Tetradecenoyl-ACP ⇌ ACP + 1-tetradec-7-enoyl-sn-glycerol 3-phosphate in the cytosol. glycerol-3-phosphate acyltransferase (C14:1) (EC 2.3.1.15), no gene assigned.
- Glycerol-3-phosphate + Octadecenoyl-ACP ⇌ ACP + 1-octadec-11-enoyl-sn-glycerol 3-phosphate in the cytosol. glycerol-3-phosphate acyltransferase (C18:1) (EC 2.3.1.15), no gene assigned.
- H2O + 1-octadec-11-enoyl-sn-glycerol 3-phosphate → H+ + Glycerol-3-phosphate + octadecenoate in the cytosol. Lysophospholipase L1 (2-acylglycerophosphotidate, n-C18:1) (periplasm) (EC 3.1.1.5), no gene assigned.
- Glycerol-3-phosphate + Myristoyl-ACP → ACP + 1-tetradecanoyl-sn-glycerol 3-phosphate in the cytosol. glycerol-3-phosphate acyltransferase (C14:0) (EC 2.3.1.15), no gene assigned.
- H2O + 1-tetradecanoyl-sn-glycerol 3-phosphate → H+ + Glycerol-3-phosphate + Myristic acid in the cytosol. Lysophospholipase L1 (2-acylglycerophosphotidate, n-C14:0) (periplasm) (EC 3.1.1.5), no gene assigned.
- Glycerol-3-phosphate + Palmitoyl-ACP → ACP + 1-hexadecanoyl-sn-glycerol 3-phosphate in the cytosol. glycerol-3-phosphate acyltransferase (C16:0) (EC 2.3.1.15), no gene assigned.
- Palmitoyl-ACP + 1-hexadecanoyl-sn-glycerol 3-phosphate → ACP + 1,2-dihexadecanoyl-sn-glycerol 3-phosphate in the cytosol. 1-hexadecanoyl-sn-glycerol 3-phosphate O-acyltransferase (n-C16:0) (EC 2.3.1.51), no gene assigned.
- H2O + 1-hexadecanoyl-sn-glycerol 3-phosphate → H+ + Glycerol-3-phosphate + Palmitate in the cytosol. Lysophospholipase L1 (2-acylglycerophosphotidate, n-C16:0) (periplasm) (EC 3.1.1.5), no gene assigned.
- Glycerol-3-phosphate + Hexadecenoyl-ACP → ACP + 1-hexadec-9-enoyl-sn-glycerol 3-phosphate in the cytosol. glycerol-3-phosphate acyltransferase (C16:1) (EC 2.3.1.15), no gene assigned.
- Hexadecenoyl-ACP + 1-hexadec-9-enoyl-sn-glycerol 3-phosphate → ACP + 1,2-dihexadec-9-enoyl-sn-glycerol 3-phosphate in the cytosol. 1-hexadec-7-enoyl-sn-glycerol 3-phosphate O-acyltransferase (n-C16:1) (EC 2.3.1.51), no gene assigned.
- H2O + 1-hexadec-9-enoyl-sn-glycerol 3-phosphate → H+ + Glycerol-3-phosphate + hexadecenoate in the cytosol. Lysophospholipase L1 (2-acylglycerophosphotidate, n-C16:1) (periplasm) (EC 3.1.1.5), no gene assigned.
- Glycerol-3-phosphate + Octadecanoyl-ACP → ACP + 1-octadecanoyl-sn-glycerol 3-phosphate in the cytosol. glycerol-3-phosphate acyltransferase (C18:0) (EC 2.3.1.15), no gene assigned.
- Octadecanoyl-ACP + 1-octadecanoyl-sn-glycerol 3-phosphate → ACP + 1,2-dioctadecanoyl-sn-glycerol 3-phosphate in the cytosol. 1-octadecanoyl-sn-glycerol 3-phosphate O-acyltransferase (n-C18:0) (EC 2.3.1.51), no gene assigned.
- H2O + 1-octadecanoyl-sn-glycerol 3-phosphate → H+ + Glycerol-3-phosphate + ocdca in the cytosol. Lysophospholipase L1 (2-acylglycerophosphotidate, n-C18:0) (periplasm) (EC 3.1.1.5), no gene assigned.
- Glycerol-3-phosphate + Palmitoyl-CoA → CoA + 1-hexadecanoyl-sn-glycerol 3-phosphate in the cytosol. palmitoyl-glycerol-3-phosphate O-acyltransferase (EC 2.3.1.15), no gene assigned.
- Palmitoyl-CoA + 1-hexadecanoyl-sn-glycerol 3-phosphate → CoA + 1,2-dihexadecanoyl-sn-glycerol 3-phosphate in the cytosol. palmitoyl-1-acylglycerol-3-phosphate O-acyltransferase (EC 2.3.1.51), no gene assigned.
- Glycerol-3-phosphate + fa11coa → CoA + 1-isoheptadecanoyl-sn-glycerol 3-phosphate in the cytosol. isoheptadecanoyl-glycerol-3-phosphate O-acyltransferase (EC 2.3.1.15), no gene assigned.
- fa11coa + 1-isoheptadecanoyl-sn-glycerol 3-phosphate → CoA + 1,2-diisoheptadecanoyl-sn-glycerol 3-phosphate in the cytosol. isoheptadecanoyl-1-acylglycerol-3-phosphate O-acyltransferase (EC 2.3.1.51), no gene assigned.
- Glycerol-3-phosphate + fa12coa → CoA + 1-anteisoheptadecanoyl-sn-glycerol 3-phosphate in the cytosol. anteisoheptadecanoyl-glycerol-3-phosphate O-acyltransferase (EC 2.3.1.15), no gene assigned.
- fa12coa + 1-anteisoheptadecanoyl-sn-glycerol 3-phosphate → CoA + 1,2-dianteisoheptadecanoyl-sn-glycerol 3-phosphate in the cytosol. anteisoheptadecanoyl-1-acylglycerol-3-phosphate O-acyltransferase (EC 2.3.1.51), no gene assigned.
- Glycerol-3-phosphate + fa1coa → CoA + 1-isotetradecanoyl-sn-glycerol 3-phosphate in the cytosol. isotetradecanoyl-glycerol-3-phosphate O-acyltransferase (EC 2.3.1.15), no gene assigned.
- fa1coa + 1-isotetradecanoyl-sn-glycerol 3-phosphate → CoA + 1,2-diisotetradecanoyl-sn-glycerol 3-phosphate in the cytosol. isotetradecanoyl-1-acylglycerol-3-phosphate O-acyltransferase (EC 2.3.1.51), no gene assigned.
- Glycerol-3-phosphate + fa3coa → CoA + 1-isopentadecanoyl-sn-glycerol 3-phosphate in the cytosol. isopentadecanoyl-glycerol-3-phosphate O-acyltransferase (EC 2.3.1.15), no gene assigned.
- fa3coa + 1-isopentadecanoyl-sn-glycerol 3-phosphate → CoA + 1,2-diisopentadecanoyl-sn-glycerol 3-phosphate in the cytosol. isopentadecanoyl-1-acylglycerol-3-phosphate O-acyltransferase (EC 2.3.1.51), no gene assigned.
- Glycerol-3-phosphate + fa4coa → CoA + 1-anteisopentadecanoyl-sn-glycerol 3-phosphate in the cytosol. anteisopentadecanoyl-glycerol-3-phosphate O-acyltransferase (EC 2.3.1.15), no gene assigned.
- fa4coa + 1-anteisopentadecanoyl-sn-glycerol 3-phosphate → CoA + 1,2-dianteisopentadecanoyl-sn-glycerol 3-phosphate in the cytosol. anteisopentadecanoyl-1-acylglycerol-3-phosphate O-acyltransferase (EC 2.3.1.51), no gene assigned.
- Glycerol-3-phosphate + fa6coa → CoA + 1-isohexadecanoyl-sn-glycerol 3-phosphate in the cytosol. isohexadecanoyl-glycerol-3-phosphate O-acyltransferase (EC 2.3.1.15), no gene assigned.
- fa6coa + 1-isohexadecanoyl-sn-glycerol 3-phosphate → CoA + 1,2-diisohexadecanoyl-sn-glycerol 3-phosphate in the cytosol. isohexadecanoyl-1-acylglycerol-3-phosphate O-acyltransferase (EC 2.3.1.51), no gene assigned.
- ATP + CoA + H+ + ocdca → PPi + AMP + strcoa in the cytosol. fatty-acid-CoA ligase (octadecanoate transport via vectoral Co-A coupling) (EC 6.2.1.3), no gene assigned.
- strcoa + 1-octadecanoyl-sn-glycerol 3-phosphate → CoA + 1,2-dioctadecanoyl-sn-glycerol 3-phosphate in the cytosol. stearoyl-1-acylglycerol-3-phosphate O-acyltransferase (EC 2.3.1.51), no gene assigned.
- ATP + CoA + H+ + hexadecenoate → PPi + AMP + Hexadecenoyl-CoA in the cytosol. fatty-acid-CoA ligase (hexadecenoate transport via vectoral Co-A coupling) (EC 6.2.1.3), no gene assigned.
- Myristoyl-CoA + 1-tetradecanoyl-sn-glycerol 3-phosphate → CoA + 1,2-ditetradecanoyl-sn-glycerol 3-phosphate in the cytosol. myristoyl-1-acylglycerol-3-phosphate O-acyltransferase (EC 2.3.1.51), no gene assigned.
- ATP + CoA + H+ + octadecenoate → PPi + AMP + Octadecenoyl-CoA in the cytosol. fatty-acid-CoA ligase (octadecenoate transport via vectoral Co-A coupling) (EC 6.2.1.3), no gene assigned.
- H2O + 1-tetradec-7-enoyl-sn-glycerol 3-phosphate → H+ + Glycerol-3-phosphate + tetradecenoate in the cytosol. Lysophospholipase L1 (2-acylglycerophosphotidate, n-C14:1) (periplasm) (EC 3.1.1.5), no gene assigned.
- ATP + CoA + H+ + tetradecenoate → PPi + AMP + Tetradecenoyl-CoA in the cytosol. fatty-acid-CoA ligase (tetradecenoate transport via vectoral Co-A coupling) (EC 6.2.1.3), no gene assigned.
- Dodecanoyl-ACP + 1-dodecanoyl-sn-glycerol 3-phosphate → ACP + 1,2-didodecanoyl-sn-glycerol 3-phosphate in the cytosol. 1-tetradecanoyl-sn-glycerol 3-phosphate O-acyltransferase (n-C12:0) (EC 2.3.1.51), no gene assigned.
- H2O + 1-dodecanoyl-sn-glycerol 3-phosphate → H+ + Glycerol-3-phosphate + ddca in the cytosol. Lysophospholipase L1 (2-acylglycerophosphotidate, n-C12:0) (periplasm) (EC 3.1.1.5), no gene assigned.
- ATP + CoA + H+ + ddca → PPi + AMP + Lauroyl-CoA in the cytosol. fatty-acid-CoA ligase (dodecanoate transport via vectoral Co-A coupling) (EC 6.2.1.3), no gene assigned.
- H2O + Glycerone-phosphate → Phosphate + H+ + Glycerone in the cytosol. Glycerone phosphate phosphohydrolase (alkaline optimum) (EC 3.1.3.1), no gene assigned.
- H2O + sn-glycero-3-Phospho-1-inositol → Glycerol-3-phosphate + L-Inositol in the cytosol. sn-Glycero-3-phospho-1-inositol glycerophosphohydrolase (EC 3.1.4.44, 3.1.4.46), no gene assigned.
- H2O + Arylsulfate → Sulfate + H+ + Phenol in the cytosol. Phenol sulfate sulfohydrolase (EC 3.1.6.1), no gene assigned.
- H2O + S-Ribosylhomocysteine → D-Ribose + Homocysteine in the cytosol. S-(5-deoxy-D-ribos-5-yl)-L-homocysteine homocysteine-lyase (EC 4.4.1.21), no gene assigned.
- Citrate ⇌ Isocitrate in the cytosol. citrate hydro-lyase (EC 4.2.1.3), no gene assigned.
- H2O + Lactose-6-phosphate → Phosphate + H+ + LACT in the cytosol. Lactose 6-phosphate galactohydrolase (EC 3.2.1.23), no gene assigned.
- H2O + LACT → D-Glucose + Galactose in the cytosol. Lactose galactohydrolase (EC 3.2.1.108, 3.2.1.23), no gene assigned.
- beta D-Galactose ⇌ Galactose in the cytosol. aldose-1-epimerase (EC 5.1.3.3), no gene assigned.
- NADH + H+ + 2-Butenoate → NAD + Butyrate in the cytosol. butanoate:NAD+ delta2-oxidoreductase (EC 1.3.1.31), no gene assigned.
- H2O + Brachiose → 2 D-Glucose in the cytosol. Isomaltose 6-alpha-D-glucanohydrolase (EC 3.2.1.10), no gene assigned.
- H2O + Pyrimidine 5'-nucleotide → 3 H+ + ribose-5-phosphate + Pyrimidine in the cytosol. Pyrimidine-5'-nucleotide phosphoribo(deoxyribo)hydrolase (EC 3.2.2.10), no gene assigned.
- NADPH + H+ + 5-Dehydroshikimate → NADP + Shikimate in the cytosol. Shikimate:NADP+ 5-oxidoreductase (EC 1.1.1.25), no gene assigned.
- H2O + 3-Lysolecithin → Carboxylic acid + H+ + Glycerophosphocholine in the cytosol. 2-Acyl-sn-glycero-3-phosphocholine acylhydrolase (EC 3.1.1.5), no gene assigned.
- H2O + D-O-Phosphoserine → Phosphate + H+ + D-Serine in the cytosol. D-O-Phosphoserine phosphohydrolase (EC 3.1.3.3), no gene assigned.
- NADPH + H+ + Palmitoylglycerone phosphate → NADP + 1-Palmitoylglycerol 3-phosphate in the cytosol. 1-Palmitoylglycerol-3-phosphate:NADP+ oxidoreductase (EC 1.1.1.101), no gene assigned.
- H2O + Galactosylglycerol → Glycerol + Galactose in the cytosol. Galactosylglycerol galactohydrolase (EC 3.2.1.23), no gene assigned.
- NAD + (S,S)-2,3-Butanediol ⇌ NADH + H+ + (S)-Acetoin in the cytosol. (S,S)-Butane-2,3-diol:NAD+ oxidoreductase (EC 1.1.1.76), no gene assigned.
- H2O + Digalactosylceramide → Galactose + Cerebroside in the cytosol. Digalactosylceramide galactohydrolase (EC 3.2.1.22), no gene assigned.
- H2O + N-Acetylmuramoyl-Ala ⇌ L-Alanine + N-Acetyl-D-muramoate in the cytosol. N-Acetylmuramoyl-Ala amidohydrolase (EC 3.5.1.28), no gene assigned.
- H2O + N-Acetylmuramoyl-Ala ⇌ L-Alanine + N-Acetylmuramate in the cytosol. N-Acetylmuramoyl-Ala amidohydrolase (EC 3.5.1.28), no gene assigned.
- H2O + Globoside → N-Acetyl-D-chondrosamine + Trihexosylceramide in the cytosol. Trihexosylceramide N-acetylhexosaminohydrolase (EC 3.2.1.52), no gene assigned.
- NADP + Phosphate + L-Glutamate1-semialdehyde ⇌ NADPH + L-Glutamyl 1-phosphate in the cytosol. (S)-4-Amino-5-oxopentanoate:NADP+ 5-oxidoreductase (EC 1.2.1.41), no gene assigned.
- NADH + H+ + Androstanolone → NAD + Androstan-3alpha,17beta-diol in the cytosol. Androstan-3alpha,17beta-diol:NAD+ oxidoreductase (EC 1.1.1.53), no gene assigned.
- H2O + Glycodeoxycholate ⇌ Glycine + Deoxycholate in the cytosol. Glycodeoxycholate amidohydrolase (EC 3.5.1.24), no gene assigned.
- H2O + L-Prolinylglycine ⇌ Glycine + L-Proline in the cytosol. aminopeptidase (pro-gly) (EC 3.4.11.2), no gene assigned.
- Phosphate + Glycine + 2 H+ + trdrd → H2O + NH3 + Acetylphosphate + trdox in the cytosol. acetyl-phosphate ammonia:thioredoxin disulfide (EC 1.21.4.2), no gene assigned.
- H2O + Methanamine + Acetylphosphate + trdox ⇌ Phosphate + 2 H+ + Sarcosine + trdrd in the cytosol. acetyl-phosphate methylamine:thioredoxin disulfide (EC 1.21.4.3), no gene assigned.
- H2S2O3 + O-Acetyl-L-serine + trdrd → Acetate + Sulfite + L-Cysteine + trdox in the cytosol. cysteine synthase (Thiosulfate) (EC 4.2.99.8, 2.5.1.47, 2.5.1.49), no gene assigned.
- trdrd + Ribonucleoside diphosphate → H2O + 2'-Deoxyribonucleoside diphosphate + trdox in the cytosol. 2'-Deoxyribonucleoside diphosphate:oxidized-thioredoxin (EC 1.17.4.1), no gene assigned.
- Ribonucleoside triphosphate + trdrd → H2O + 2'-Deoxyribonucleoside triphosphate + trdox in the cytosol. 2'-Deoxyribonucleoside triphosphate:oxydized-thioredoxin (EC 1.17.4.2), no gene assigned.
- L-Proline + Ubiquinone-8 → H+ + 1-Pyrroline-5-carboxylate + Ubiquinol-8 in the cytosol. proline oxidase (EC 1.5.1.2), no gene assigned.
- H2O + Taurodeoxycholate ⇌ Taurine + Deoxycholate in the cytosol. Taurodeoxycholate amidohydrolase (EC 3.5.1.24), no gene assigned.
- H2O + 1-Alkenylglycerophosphocholine → H+ + Glycerophosphocholine + Alkenate in the cytosol. 1-(1-Alkenyl)-sn-glycero-3-phosphocholine acylhydrolase (EC 3.1.1.5), no gene assigned.
- H2O + ATP + Selenomethionine ⇌ Phosphate + PPi + Se-Adenosylselenomethionine in the cytosol. ATP:L-methione S-adenosyltransferase (EC 2.5.1.6), no gene assigned.
- NAD + 5beta-Cholestane-3alpha,7alpha,26-triol ⇌ NADH + H+ + 3alpha,7alpha-Dihydroxy-5beta-cholestan-26-al in the cytosol. rxn03282 (EC 1.1.1.1), no gene assigned.
- H2O + Selenocystathionine ⇌ NH3 + 2-Oxobutyrate + Selenocysteine in the cytosol. Selenocystathionine Lysteine-lyase (deaminating) (EC 4.4.1.1), no gene assigned.
- 2 H2O + 4 H+ + Bilirubin-bisglucuronoside → 2 Glucuronate + D-Urobilinogen in the cytosol. Bilirubin beta-diglucuronide glucuronosohydrolase (EC 3.2.1.31), no gene assigned.